Organism: Physcomitrium patens
Source: MapMan bin assignment (PLAZA 5.0)

Component PsbTn (2):
- LOC112282660 (photosystem II 5 kDa protein, chloroplastic)
- LOC112282855 (photosystem II 5 kDa protein, chloroplastic)

Component PsbW (4):
Pp3c22_16330 Pp3c22_16160 LOC112295383 LOC112295382

Component PsbX (4):
Pp3c5_17290, LOC112288525, LOC112284044, LOC112282547

Component PsbY (3):
LOC112276417, LOC112285917, LOC112276039

Oxygen-evolving center (OEC) extrinsic components (13):
LOC112278723 LOC112289081 LOC112280608 LOC112280626 LOC112290635 LOC112281516 LOC112282949 LOC112284805 Pp3c11_14700 LOC112277985 LOC112288622 LOC112278047 LOC112290888

Component PsbM (1):
- Pp3c21_5700

Component PsbR (4):
- LOC112278450 (photosystem II 10 kDa polypeptide, chloroplastic)
- LOC112278451 (photosystem II 10 kDa polypeptide, chloroplastic)
- LOC112282976 (photosystem II 10 kDa polypeptide, chloroplastic)
- LOC112293479 (photosystem II 10 kDa polypeptide, chloroplastic)

Component PsbTc (1):
- psbH (photosystem II subunit H)

MapMan bin: Photosynthesis > photophosphorylation > photosystem II > PS-II complex
Identifier: 1.1.1.2
Parent bin: Photosynthesis > photophosphorylation > photosystem II
Child terms with annotated genes: Photosynthesis > photophosphorylation > photosystem II > PS-II complex > component PsbTn (2); Photosynthesis > photophosphorylation > photosystem II > PS-II complex > component PsbW (4); Photosynthesis > photophosphorylation > photosystem II > PS-II complex > component PsbX (4); Photosynthesis > photophosphorylation > photosystem II > PS-II complex > component PsbY (3); Photosynthesis > photophosphorylation > photosystem II > PS-II complex > oxygen-evolving center (OEC) extrinsic components (13); Photosynthesis > photophosphorylation > photosystem II > PS-II complex > component PsbM (1); Photosynthesis > photophosphorylation > photosystem II > PS-II complex > component PsbR (4); Photosynthesis > photophosphorylation > photosystem II > PS-II complex > component PsbTc (1)
